Organism: Pseudodesulfovibrio hydrargyri. Proteins placed by automatic annotation (unreviewed entries).

Member: phosphatidylglycerol--prolipoprotein diacylglyceryl transferase (EC 2.5.1.145). Genes: lgt (BerOc1_02701, A0A1J5NC13)
  L-cysteinyl-[prolipoprotein] + a 1,2-diacyl-sn-glycero-3-phospho-(1'-sn-glycerol) = an S-1,2-diacyl-sn-glyceryl-L-cysteinyl-[prolipoprotein] + sn-glycerol 1-phosphate + H(+) [RHEA:56712]

Pathway: lipoprotein biosynthesis (diacylglyceryl transfer) (protein modification) in Pseudodesulfovibrio hydrargyri.
